Organism: Vanilla planifolia
Source: MapMan bin assignment (PLAZA 5.0)

Genes assigned to this bin (1):
- HPP92_003938

MapMan bin: Protein modification > targeting peptide maturation > endomembrane system > site-1 protease (S1P)
Identifier: 18.11.1.2
Parent bin: Protein modification > targeting peptide maturation > endomembrane system
